Amino acids and related molecules in Polaribacter dokdonensis DSW 5
Subsystem of EMBL GEMs Polaribacter dokdonensis DSW 5, a genome-scale metabolic model of Polaribacter dokdonensis DSW 5. It holds 8 reactions and 5 genes.
The model file names no subsystems; reactions are grouped by the subsystem or pathway that their identifiers have in BiGG, VMH, KEGG or MetaCyc, so a group may be only a fragment of its pathway.

reaction | equation | compartment | EC | gene rule | PMID
Imidazole glycerol 3 phosphate synthase | L-Glutamine + 5-[(5-phospho-1-deoxyribulos-1-ylamino)methylideneamino]-1-(5-phosphoribosyl)imidazole-4-carboxamide => 5-Amino-1-(5-Phospho-D-ribosyl)imidazole-4-carboxamide + D-erythro-1-(Imidazol-4-yl)glycerol 3-phosphate + L-Glutamate + 2 H+ | cytosol | 2.4.2.-, 4.1.3.-, 4.3.2. | WP_053974719.1 | -
Imidazolonepropionase | H2O + 4-Imidazolone-5-propanoate => N-Formimidoyl-L-glutamate | cytosol | 3.5.2, 3.5.2.7 | WP_053973346.1 | -
Methylmalonate semialdehyde dehydrogenase  acylating | CoA + NAD+ + S Methylmalonate semialdehyde => CO2 + NADH + Propanoyl-CoA | cytosol | - | - | -
Phosphoribosyl AMP cyclohydrolase | H+ + H2O + 1-(5-Phosphoribosyl)-AMP => 1-(5-Phosphoribosyl)-5-[(5-phosphoribosylamino)methylideneamino]imidazole-4-carboxamide | cytosol | 3.5.4.19 | WP_053974720.1 | -
O succinylhomoserine lyase  methanethiol | O-Succinyl-L-homoserine + Methanethiol => H+ + L-Methionine + Succinate | cytosol | 4.2.99.9 | - | -
L methionine S oxide reductase  H2O2 | Hydrogen peroxide + L-Methionine => H2O + L Methionine S oxide | cytosol | - | WP_053974063.1 | -
L methionine S oxide reductase  trdrd | Reduced thioredoxin + L Methionine S oxide => H2O + L-Methionine + Oxidized thioredoxin | cytosol | 1.8.4.13, 1.8.4.14 | WP_053974063.1 | -
Tryptophanase  L cysteine | L-Cysteine + H2O => H+ + Hydrogen sulfide + Ammonium + Pyruvate | cytosol | 4.4.1.1, 4.4.1.28, 4.4.1.8 | WP_053974014.1 | -